# Nautilia profundicola AmH

Carbohydrate-active enzymes of this genome, by CAZy family (locus or protein name [GenBank protein]).
Taxonomy ID: 598659
Lineage: cellular organisms; Bacteria; Pseudomonadati; Campylobacterota; Epsilonproteobacteria; Nautiliales; Nautiliaceae; Nautilia; Nautilia profundicola
Glycoside Hydrolases (GH) in 3 proteins; GlycosylTransferases (GT) in 18 proteins; Carbohydrate Esterases (CE) in 2 proteins

GH23
  NAMH_1576 [ACM93144.1]
GH73
  NAMH_0062 [ACM93783.1]
GH166+CE21
  NAMH_1428 [ACM93363.1]
GT2
  NAMH_1722 [ACM92096.1]
  NAMH_1654 [ACM93540.1]
GT4
  NAMH_1659 [ACM92613.1]
  NAMH_1430 [ACM93353.1]
  NAMH_1716 [ACM93402.1]
GT9
  NAMH_1713 (RfaF) [ACM92163.1]
  NAMH_1718 [ACM92296.1]
  NAMH_1721 [ACM92653.1]
GT19
  NAMH_0355 (LpxB) [ACM92981.1]
GT28
  NAMH_1709 (MurG) [ACM92063.1]
GT30
  NAMH_1452 [ACM92927.1]
GT51
  NAMH_0124 [ACM92214.1]
GT66
  NAMH_1652 [ACM92784.1]
GT119
  NAMH_0536 [ACM93413.1]
  NAMH_1707 [ACM93553.1]
GT121
  NAMH_1715 [ACM92747.1]
GTnc
  NAMH_1661 [ACM93569.1]
  NAMH_1602 [ACM92563.1]
CE11
  NAMH_1547 (LpxC) [ACM93435.1]